Pathway: Sulfur relay system - Candidatus Tokpelaia hoelldoblerii
KEGG pathway thd04122
Organism: Candidatus Tokpelaia hoelldoblerii (Prokaryotes > Bacteria > Alphaproteobacteria > Tokpelaia)
Projected from a reference pathway through KEGG orthologs, so not all of it need apply to this organism.
Class: Genetic Information Processing > Folding, sorting and degradation

Interactions and regulation (reference wiring, genes placed by orthology)
  moaD activates moaE.

Genes
  BHV28_09300: Aminotransferase class V [K04487; EC 2.8.1.7]
  mnmA (BHV28_04740): tRNA-specific 2-thiouridylase MnmA [K00566; EC 2.8.1.13]
  moaE (BHV28_08850): MoaE protein [K03635; EC 2.8.1.12]
  moaA (BHV28_10630): Cyclic pyranopterin monophosphate synthase [K03639; EC 4.1.99.22]
  moaD (BHV28_08860): Molybdopterin-converting factor small subunit [K03636]
  moaC (BHV28_06550): Cyclic pyranopterin monophosphate synthase accessory protein [K03637; EC 4.6.1.17]
  BHV28_03690: Molybdopterin biosynthesis protein B [K03638; EC 2.7.7.75]
